Organism: Pterulicium gracile. Proteins placed by automatic annotation (unreviewed entries).

Sub-pathway: (S)-malate from isocitrate
Step 2 of 2: malate synthase (EC 2.3.3.9). Genes: BDV98DRAFT_528250 (A0A5C3QMF9)
  glyoxylate + acetyl-CoA + H2O = (S)-malate + CoA + H(+) [RHEA:18181]

Pathway: glyoxylate cycle (carbohydrate metabolism) in Pterulicium gracile.
